Lipoprotein biosynthesis (diacylglyceryl transfer) in Bythopirellula polymerisocia

Class: Protein modification. Proteins placed by automatic annotation (unreviewed entries).

Member: phosphatidylglycerol--prolipoprotein diacylglyceryl transferase (EC 2.5.1.145). Genes: lgt (Pla144_10740, A0A5C6D0P6)
  L-cysteinyl-[prolipoprotein] + a 1,2-diacyl-sn-glycero-3-phospho-(1'-sn-glycerol) = an S-1,2-diacyl-sn-glyceryl-L-cysteinyl-[prolipoprotein] + sn-glycerol 1-phosphate + H(+) [RHEA:56712]
